CTP biosynthesis via de novo pathway in Pseudomonas borbori

Class: Pyrimidine metabolism. Proteins placed by automatic annotation (unreviewed entries).

Sub-pathway: UDP from UMP (UMPK route)
Step 1 of 1: UMP kinase (EC 2.7.4.22). Genes: pyrH (SAMN05216190_11053, A0A1I5Q8G7)
  UMP + ATP = UDP + ADP [RHEA:24400]

Sub-pathway: CTP from UDP
Step 2 of 2: CTP synthase (glutamine hydrolyzing) (EC 6.3.4.2). Genes: pyrG (SAMN05216190_11069, A0A1I5Q9X8)
  UTP + L-glutamine + ATP + H2O = CTP + L-glutamate + ADP + phosphate + 2 H(+) [RHEA:26426]
  UTP + NH4(+) + ATP = CTP + ADP + phosphate + 2 H(+) [RHEA:16597]
  L-glutamine + H2O = L-glutamate + NH4(+) [RHEA:15889]
